Organism: Cycloclasticus zancles 78-ME. Proteins placed by automatic annotation (unreviewed entries).

Sub-pathway: phenylpyruvate from prephenate
Step 1 of 1: prephenate dehydratase (EC 4.2.1.51); chorismate mutase (EC 5.4.99.5). Genes: pheA (CYCME_1911, S5T918)
  prephenate + H(+) = 3-phenylpyruvate + CO2 + H2O [RHEA:21648]
  chorismate = prephenate [RHEA:13897]

Pathway: L-phenylalanine biosynthesis (amino-acid biosynthesis) in Cycloclasticus zancles 78-ME.
